AGORA2 Lactobacillus casei ERR2221304: Fatty acid oxidation
Organism: Lactobacillus casei ERR2221304
9 reactions and 5 genes.
Reactions are grouped by the subsystem they have in other AGORA2 strains.

- Acetyl-CoA + Butanoyl-CoA <=> 3-Oxohexanoyl-CoA + CoA in the cytoplasm. acetyl-CoA C-acyltransferase (butanoyl-CoA) (r) (EC 2.3.1.16), encoded by ERR2221304.contigs.RAST.CDS.685 or ERR2221304.contigs.RAST.CDS.685. MetaNetX MNXR343.
- Acetyl-CoA + Hexanoyl-CoA (n-C6:0CoA) <=> 3-Oxooctanoyl-CoA + CoA in the cytoplasm. acetyl-CoA C-acyltransferase (hexanoyl-CoA) (r) (EC 2.3.1.16), encoded by ERR2221304.contigs.RAST.CDS.685. MetaNetX MNXR344.
- Acetyl-CoA + Octanoyl-CoA (n-C8:0CoA) <=> 3-Oxodecanoyl-CoA + CoA in the cytoplasm. acetyl-CoA C-acyltransferase (octanoyl-CoA) (r) (EC 2.3.1.16), encoded by ERR2221304.contigs.RAST.CDS.685. MetaNetX MNXR345.
- Acetyl-CoA + Decanoyl-CoA (n-C10:0CoA) <=> 3-Oxododecanoyl-CoA + CoA in the cytoplasm. acetyl-CoA C-acyltransferase (decanoyl-CoA) (r) (EC 2.3.1.16), encoded by ERR2221304.contigs.RAST.CDS.685. MetaNetX MNXR346.
- Acetyl-CoA + Dodecanoyl-CoA (n-C12:0CoA) <=> 3-Oxotetradecanoyl-CoA + CoA in the cytoplasm. acetyl-CoA C-acyltransferase (dodecanoyl-CoA) (r) (EC 2.3.1.16), encoded by ERR2221304.contigs.RAST.CDS.685. MetaNetX MNXR347.
- Acetyl-CoA + Tetradecanoyl-CoA (n-C14:0CoA) <=> 3-oxopalmitoyl-CoA(4-) + CoA in the cytoplasm. acetyl-CoA C-acyltransferase (tetradecanoyl-CoA) (r) (EC 2.3.1.16), encoded by ERR2221304.contigs.RAST.CDS.685. MetaNetX MNXR348.
- Acetyl-CoA + ATP + Bicarbonate => ADP + H+ + Malonyl-CoA + phosphate in the cytoplasm. Acetyl Coenzyme A Carboxylase (EC 6.4.1.2), encoded by ERR2221304.contigs.RAST.CDS.2213. Rhea 11311; KEGG R00742; MetaNetX MNXR95219.
- acyl carrier protein + Malonyl-CoA <=> CoA + Malonyl-[acyl-carrier protein] in the cytoplasm. Malonyl Coenzyme A-Acp Transacylase (EC 2.3.1.85), encoded by ERR2221304.contigs.RAST.CDS.1329. MetaNetX MNXR35619.
- acyl carrier protein + Acetyl-CoA <=> Acetyl-ACP + CoA in the cytoplasm. Acetyl Coenzyme A Acp Transacylase (EC 2.3.1.38), encoded by ERR2221304.contigs.RAST.CDS.1332 and ERR2221304.contigs.RAST.CDS.1327. MetaNetX MNXR35617.

Genes: ERR2221304.contigs.RAST.CDS.685, ERR2221304.contigs.RAST.CDS.2213, ERR2221304.contigs.RAST.CDS.1332, ERR2221304.contigs.RAST.CDS.1327, ERR2221304.contigs.RAST.CDS.1329